Isopentenyl diphosphate biosynthesis via mevalonate pathway in Colletotrichum nymphaeae SA-01

Class: Isoprenoid biosynthesis. Proteins placed by automatic annotation (unreviewed entries).

Sub-pathway: isopentenyl diphosphate from (R)-mevalonate
Step 1 of 3: mevalonate kinase (EC 2.7.1.36). Genes: CNYM01_10489 (A0A135TBK8)
  (R)-mevalonate + ATP = (R)-5-phosphomevalonate + ADP + H(+) [RHEA:17065]

Not placed at a step:
Other members. Genes: CNYM01_01701 (A0A135TWW2)
